# 929308 targets

Organism: Arabidopsis lyrata
Source: PlantRegMap
Method: promoter motif matches that lie in conserved elements or pass the FunTFBS conservation filter

Targets with a functional binding site (FunTFBS) (409):
311459, 311756, 312565, 313324, 313480, 314547, 316160, 316796, 316857, 317312, 317350, 318850, 320078, 320079, 322491, 322854, 323036, 323927, 326334, 326991, 327776, 331395, 331477, 332060, 332390,
332525, 332990, 334826, 334946, 335308, 335400, 336411, 336820, 337713, 339396, 339532, 340386, 342232, 343234, 343446, 349113, 349529, 350922, 351109, 352427, 353720, 355185, 356357, 357447, 357521,
358193, 358506, 358511, 358729, 359469, 359470, 470470, 470695, 471112, 471142, 471522, 472070, 472389, 472398, 472801, 472892, 473207, 473331, 473508, 473514, 473569, 473708, 473882, 474413, 474447,
474510, 474557, 474563, 474690, 475168, 475246, 475495, 476039, 476296, 476532, 476544, 476550, 476679, 476817, 477180, 477193, 477352, 477353, 477510, 477746, 478046, 478079, 478176, 478188, 478281,
478626, 478749, 478791, 478824, 478826, 478958, 479167, 479168, 479380, 479452, 479874, 480003, 480213, 480227, 480507, 480585, 480636, 480637, 481065, 481450, 481838, 481901, 482413, 482498, 482716,
482724, 482844, 482876, 482879, 482921, 483041, 483415, 483602, 483858, 484153, 484191, 484214, 484930, 484959, 485153, 485214, 485240, 485242, 485372, 485378, 485386, 485471, 485977, 485985, 486087,
486098, 486205, 486206, 486311, 486566, 486567, 486580, 486581, 486615, 486617, 486650, 486792, 486924, 486989, 486999, 487162, 487223, 487264, 487367, 487368, 487414, 487428, 487437, 487679, 487839,
487900, 487906, 487907, 488152, 488404, 488495, 488877, 488886, 489000, 489043, 489087, 489689, 489848, 490127, 490158, 490265, 490436, 490561, 490803, 491005, 491224, 491288, 491398, 491628, 491792,
491796, 491817, 491927, 491957, 492228, 492352, 493100, 493193, 493302, 493541, 494332, 494541, 494654, 495016, 495081, 495082, 495170, 495185, 495467, 495700, 495867, 495958, 496130, 496271, 496448,
496551, 496632, 496679, 496690, 496742, 496743, 496819, 496820, 496842, 496882, 497154, 887947, 887948, 888858, 890140, 890214, 890682, 891273, 893752, 893998, 894136, 894755, 896256, 896469, 897087,
897114, 897475, 900346, 900835, 900998, 902514, 902576, 902651, 903266, 906198, 906790, 907172, 907221, 907713, 908029, 909652, 910368, 911478, 911578, 911640, 912607, 913068, 915066, 915302, 915392,
915755, 915959, 915977, 916163, 917563, 919333, 919353, 919388, 919404, 919419, 920018, 920022, 921003, 921070, 921207, 921503, 921531, 921628, 921634, 921968, 922256, 922420, 922711, 923591, 924514,
924869, 925100, 925196, 925432, 925827, 926121, 926296, 926527, 926698, 926783, 926900, 926901, 927211, 927433, 927596, 927597, 927721, 927851, 927852, 927910, 927934, 928156, 928723, 928861, 928882,
928964, 929155, 929759, 930058, 930229, 930294, 930741, 930770, 930987, 931493, 932592, 933491, 933521, 933625, 934057, 934382, 934564, 934847, 935089, 935540, 935632, 936698, 936746, 937677, 937966,
938089, 938102, 938177, 938241, 938727, 939031, 939281, 939324, 939468, 939607, 939971, 940425, 940513, 940606, 941029, 941038, 941274, 941399, 941736, 942385, 943031, 943231, 943606, 943758, 943769,
943775, 943995, 944141, 944205, 944429, 944709, 944981, 945086, 945721, 945746, 946347, 946348, 946608, 947481, 947553, 947792, 948218, 948291, 948854, 949022, 949197, 949481, 949638, 949753, 950270,
950332, 950950, 951075, 951231, 951257, 951350, 951500, 951505, 951726

Targets with a motif in a conserved element (1070):
494484, 321280, 490474, 489205, 488472, 482017, 496525, 934359, 930298, 490575, 948629, 897698, 491683, 919426, 481119, 492216, 483125, 496535, 478262, 339588, 496683, 939482, 935085, 473472, 932055,
478831, 492955, 944253, 480391, 939730, 341304, 941476, 932470, 354244, 926950, 477605, 339148, 927661, 927326, 918726, 493257, 928513, 482470, 479745, 479156, 901385, 475211, 471351, 920844, 321394,
938330, 928962, 481687, 479722, 482339, 902529, 940609, 477563, 927204, 473945, 488115, 926763, 929203, 943669, 893389, 929016, 485760, 354635, 495092, 934753, 479575, 910096, 489963, 475783, 907912,
482542, 470815, 899871, 488888, 494878, 900354, 497166, 943791, 494100, 946724, 913356, 326186, 494602, 335126, 478443, 492876, 349820, 944608, 490278, 894371, 470240, 905913, 476571, 893810, 476807,
922937, 893605, 475684, 315015, 327182, 471354, 487477, 473256, 492124, 491623, 329840, 951254, 315473, 942358, 495843, 481300, 942023, 483518, 312408, 476379, 474340, 476340, 317764, 335508, 484562,
495015, 488797, 492810, 929843, 327335, 473131, 481765, 493573, 475688, 312224, 927083, 489810, 483690, 491981, 941442, 470848, 479345, 890638, 888770, 921163, 910785, 318914, 891186, 942354, 477932,
343086, 483312, 482215, 951392, 904083, 474375, 319534, 482892, 484370, 946602, 495190, 493483, 476912, 909633, 490566, 931589, 330667, 934591, 358942, 937828, 343891, 941351, 474545, 484143, 490794,
339423, 927565, 478464, 493491, 892520, 475032, 317389, 496682, 949390, 895777, 949887, 320067, 477718, 951309, 477291, 470271, 475101, 477694, 903949, 480991, 470295, 891234, 926536, 474944, 888428,
494684, 470234, 488199, 489653, 486578, 940873, 492272, 479857, 489037, 938800, 332761, 490979, 932978, 476933, 931769, 487065, 478603, 470161, 932189, 890983, 472693, 487244, 478246, 486577, 908147,
930537, 902317, 938344, 478211, 488893, 934932, 928792, 920787, 926719, 479356, 891588, 482047, 490412, 951435, 494659, 488629, 929350, 490823, 485313, 940175, 329509, 470181, 951204, 490509, 476748,
322448, 486945, 491109, 902531, 356408, 322202, 319461, 490214, 922479, 919181, 489156, 926914, 934754, 335514, 477028, 326056, 933658, 939904, 486318, 950526, 493170, 317700, 350872, 470059, 936893,
473511, 921734, 926590, 940383, 482556, 951139, 938877, 945184, 359111, 483012, 485770, 318005, 920143, 318925, 928476, 487651, 943904, 495420, 935542, 923945, 942896, 315436, 488737, 486090, 329212,
923925, 476881, 912397, 476765, 470088, 938606, 488820, 923882, 942378, 311956, 888595, 346389, 934718, 920142, 941731, 479911, 935265, 927567, 939626, 890595, 485463, 925518, 933974, 320281, 944165,
471329, 481885, 476333, 487469, 485234, 478716, 316871, 495621, 492320, 943750, 935657, 921335, 936365, 930439, 481718, 327414, 925035, 483142, 339448, 482928, 931405, 470656, 943421, 495645, 932171,
944342, 899731, 905698, 496564, 898761, 942362, 940355, 474658, 325400, 949044, 919143, 484096, 939998, 317774, 931060, 353131, 472957, 475251, 946158, 477520, 324763, 486111, 494201, 927476, 934293,
315035, 939208, 482042, 929419, 928411, 912582, 489606, 950983, 896342, 328588, 324620, 320017, 496533, 316927, 911461, 489361, 491674, 931262, 322384, 345092, 934984, 487746, 933693, 939179, 488925,
927333, 352054, 931532, 313028, 943062, 314800, 917064, 323930, 312030, 339633, 329623, 486057, 481416, 949118, 492471, 488878, 895419, 926692, 917793, 477812, 951606, 495223, 492350, 946522, 919625,
921800, 930123, 478009, 944597, 484042, 900248, 928793, 312620, 929307, 491303, 890784, 491252, 928461, 480760, 312568, 489362, 950814, 946694, 491980, 922544, 490649, 325054, 496200, 489420, 326244,
472839, 938734, 492531, 328224, 950837, 491776, 490572, 933390, 488330, 316241, 478521, 475074, 481432, 317456, 946959, 897839, 487751, 952180, 945757, 934441, 952424, 492273, 321547, 325028, 482460,
486407, 928208, 492111, 923056, 476621, 940271, 479836, 932059, 492614, 906210, 470691, 325857, 484745, 482461, 488236, 492772, 923800, 490276, 949952, 935207, 941687, 492486, 887802, 921869, 909736,
477495, 938194, 946470, 495966, 482304, 925104, 470999, 312970, 476678, 492396, 486261, 485427, 477606, 950897, 893637, 480553, 951497, 319606, 476383, 349318, 930934, 472387, 346362, 916914, 484422,
475533, 940836, 485300, 895553, 488897, 489277, 487696, 323007, 327351, 327819, 892739, 490680, 472410, 951905, 914016, 928719, 939859, 495242, 478702, 476148, 470081, 353398, 487374, 480417, 478033,
938472, 483038, 480865, 338529, 920584, 473334, 480606, 890460, 478421, 358267, 470332, 486992, 323502, 940670, 895168, 476572, 928923, 906954, 312202, 951297, 487695, 895385, 343509, 473931, 475572,
478286, 482966, 480040, 477590, 490115, 482026, 477894, 931432, 490619, 489270, 929273, 317971, 478051, 325786, 489910, 483627, 491075, 491240, 485641, 923204, 941238, 481378, 911684, 919568, 938068,
929724, 918566, 471432, 476564, 483412, 481564, 495766, 901830, 488367, 470539, 473506, 901854, 941187, 927059, 925711, 314752, 335709, 477903, 932499, 319438, 483192, 952620, 487063, 476146, 919175,
347509, 322596, 470321, 479249, 477320, 920561, 336994, 316941, 949747, 481036, 481178, 316898, 475014, 470748, 950339, 910333, 492469, 897155, 496845, 331859, 945578, 479684, 341449, 941243, 922941,
934330, 939386, 485877, 492911, 488891, 492783, 895824, 485440, 941015, 939348, 476003, 319217, 920924, 478290, 926969, 488788, 328749, 470083, 497161, 929690, 942853, 920141, 913045, 486599, 474651,
937928, 471352, 486640, 475037, 919164, 481593, 926497, 330015, 920474, 481043, 492300, 479510, 939886, 471781, 887824, 488760, 489144, 911053, 476888, 326902, 475311, 328915, 945375, 323657, 923636,
950590, 470845, 480665, 330455, 946012, 493377, 897900, 312664, 939075, 471958, 314348, 485301, 936858, 935233, 927133, 332111, 484429, 479057, 935057, 473703, 931590, 936837, 470889, 496097, 930518,
355235, 913449, 471841, 920943, 479436, 487557, 496747, 947862, 949862, 926998, 317804, 917668, 493742, 931346, 482095, 329621, 485410, 479309, 949937, 319460, 490831, 485388, 488358, 332260, 471564,
475075, 471202, 932005, 890808, 937985, 332615, 947275, 930508, 479368, 338999, 942357, 493473, 921879, 942024, 311286, 495179, 355453, 939472, 478282, 941202, 937893, 893517, 901794, 484760, 950731,
492423, 482441, 496269, 492505, 472531, 320982, 477185, 484403, 944731, 486762, 921153, 908599, 924164, 472201, 928901, 482689, 945111, 918919, 478058, 906399, 930907, 927508, 483735, 951366, 934248,
949660, 476300, 470233, 919226, 940821, 340760, 324883, 928241, 327082, 945441, 355779, 353623, 891799, 926759, 889727, 483824, 345267, 472220, 908864, 497264, 490732, 476570, 946845, 945018, 929394,
474056, 482818, 311551, 477071, 902143, 325490, 948401, 933983, 945678, 475057, 949043, 925257, 482011, 930157, 950348, 947638, 937278, 472139, 315042, 926567, 932019, 473339, 490228, 938084, 491772,
491771, 938226, 315545, 495917, 934985, 941166, 471402, 887464, 943792, 937638, 475153, 481760, 471960, 332253, 331045, 495923, 333080, 473473, 492999, 324619, 487865, 935688, 937924, 890769, 473504,
477288, 485557, 942257, 484005, 911029, 941278, 477974, 937642, 489163, 352144, 951310, 931277, 339887, 317994, 483318, 472216, 938326, 328154, 937580, 481207, 330049, 322443, 487536, 932420, 888668,
478996, 470330, 485718, 919585, 487276, 357563, 934274, 328905, 934466, 470669, 904129, 340538, 490384, 490636, 312807, 924165, 487999, 888226, 477338, 946991, 493934, 478588, 487982, 934580, 944158,
314862, 356449, 937931, 929841, 933903, 485066, 477332, 483683, 479358, 493294, 490856, 474974, 920164, 495801, 490593, 920489, 477686, 347271, 932367, 485438, 924111, 939814, 927706, 495046, 920672,
902501, 496634, 329817, 889153, 484430, 479344, 316389, 482919, 941995, 483133, 938064, 350023, 935260, 894853, 496249, 913657, 920564, 931131, 928475, 918538, 903545, 481113, 334507, 918858, 923338,
497178, 474279, 493620, 496518, 483603, 944298, 329065, 314063, 494260, 324018, 487629, 929397, 489753, 923739, 489162, 486116, 470066, 930945, 494860, 336321, 492557, 316118, 475946, 924117, 324042,
485874, 478822, 934641, 934247, 485868, 894928, 940877, 910550, 489648, 943398, 891509, 922996, 941293, 496648, 487349, 472731, 474167, 356549, 331733, 480562, 927139, 944293, 489685, 475678, 899069,
941712, 478294, 471668, 478296, 472171, 497223, 911017, 332329, 470051, 495607, 492106, 496649, 480941, 474999, 931896, 935376, 920571, 949847, 483517, 938368, 927007, 912222, 483559, 483444, 479931,
477426, 919570, 941545, 918499, 905653, 945524, 479647, 938591, 495534, 317848, 936663, 943862, 320007, 919890, 481037, 925710, 477918, 481792, 495647, 333465
